Pathway: Glycosaminoglycan biosynthesis - heparan sulfate / heparin - Phodopus roborovskii (desert hamster)
KEGG pathway prob00534
Organism: Phodopus roborovskii (desert hamster) (Eukaryotes > Animals > Mammals > Rodents)
Derived from the reference map by orthology, which does not show that the pathway is active here.
Class: Metabolism > Glycan biosynthesis and metabolism

Heparan sulfate (HS) and heparin (Hep) are glycosaminoglycans with repeating disaccharide units that consist of alternating residues of alpha-D-glucosamine (GlcN) and uronic acid, the latter being either beta-D-glucuronic acid (GlcA) or alpha-L-iduronic acid (IdoA). In these sugar residues, sulfation modification may be performed at various positions. Structural studies show that Hep possesses a higher degree of sulfation than HS. The biosynthesis of HS/Hep occurs with the addition of the first GlcNAc residue by EXTL3 glycosyltransferase after completion of tetrasaccharide linkage region attached to serine residue of a core protein. The chain polymeraization is then catalyzed by EXT1 and EXT2 transferases. As the chain polymerizes, HS/Hep undergoes a series of modification reactions including N-deacetylation, N-sulfation, epimerization, and subsequently O-sulfation. As final products of biosynthesis, HS is present in the form of hepran sulfate proteoglycan (HSPG) whereas Hep exists as a sugar chain without a core protein. The proteoglycan families with HS, as well as CS (chondroitin sulfate), DS (dermatan sulfate), and KS (keratan sulfate), are composed of two main types depending on the subcellular locations: cell membrane and extracellular matrix. HS/Hep has been shown to bind to a variety of molecules, such as growth factors, chemokines, morphogens, and extracellular matrix components.

Glycosaminoglycan biosynthesis, linkage tetrasaccharide (module M00057, complete in this genome)
Step 1: [Protein]-L-serine => (Xyl)1 (Ser)1. UDP-D-xylose + [Protein]-L-serine <=> UDP + G00154 (R05925, EC 2.4.2.26). Catalysed by protein xylosyltransferase: Xylt1 (127228232), Xylt2 (127236165).
Step 2: (Xyl)1 (Ser)1 => (Gal)1 (Xyl)1 (Ser)1. UDP-D-galactose + G00154 <=> UDP + G00155 (R05926, EC 2.4.1.133). Catalysed by xylosylprotein 4-beta-galactosyltransferase: B4galt7 (127229183).
Step 3: (Gal)1 (Xyl)1 (Ser)1 => (Gal)2 (Xyl)1 (Ser)1. UDP-D-galactose + G00155 <=> UDP + G00156 (R05927, EC 2.4.1.134). Catalysed by galactosylxylosylprotein 3-beta-galactosyltransferase: B3galt6 (127213542).
Step 4: (Gal)2 (Xyl)1 (Ser)1 => (Gal)2 (GlcA)1 (Xyl)1 (Ser)1. UDP-D-glucuronate + G00156 <=> UDP + G00157 (R05928, EC 2.4.1.135). Catalysed by galactosylgalactosylxylosylprotein 3-beta-glucuronosyltransferase 3: B3gat3 (127228824).

Glycosaminoglycan biosynthesis, heparan sulfate backbone (module M00059, complete in this genome)
Step 1: (Gal)2 (GlcA)1 (Xyl)1 (Ser)1 => (Gal)2 (GlcA)1 (GlcNAc)1 (Xyl)1 (Ser)1. UDP-N-acetyl-D-glucosamine + G00157 <=> UDP + G00162 (R05930, EC 2.4.1.223). Catalysed by alpha-1,4-N-acetylglucosaminyltransferase EXTL2: Extl2 (127223114); alpha-1,4-N-acetylglucosaminyltransferase EXTL3: 127227926, Extl3 (127230258).
Step 2: (Gal)2 (GlcA)1 (GlcNAc)1 (Xyl)1 (Ser)1 => (Gal)2 (GlcA)2 (GlcNAc)1 (Xyl)1 (Ser)1. UDP-D-glucuronate + G00162 <=> UDP + G00163 (R05935, EC 2.4.1.225). Catalysed by glucuronyl/N-acetylglucosaminyl transferase EXT1: Ext1 (127235391); glucuronyl/N-acetylglucosaminyl transferase EXT2: Ext2 (127222213).
Step 3: (Gal)2 (GlcA)2 (GlcNAc)1 (Xyl)1 (Ser)1 => (Gal)2 (GlcA)2 (GlcNAc)2 (Xyl)1 (Ser)1. UDP-N-acetyl-D-glucosamine + G00163 <=> UDP + G00164 (R05936, EC 2.4.1.224). Catalysed by alpha-1,4-N-acetylglucosaminyltransferase EXTL1: Extl1 (127213365); alpha-1,4-N-acetylglucosaminyltransferase EXTL3: 127227926, Extl3.

Further reactions
G00164 + UDP-D-glucuronate <=> G00165 + UDP (R10138, EC 2.4.1.225). Catalysed by glucuronyl/N-acetylglucosaminyl transferase EXT1: Ext1; glucuronyl/N-acetylglucosaminyl transferase EXT2: Ext2.
G00165 + UDP-N-acetyl-D-glucosamine <=> G13062 + UDP (R10139, EC 2.4.1.224). Catalysed by glucuronyl/N-acetylglucosaminyl transferase EXT1: Ext1; glucuronyl/N-acetylglucosaminyl transferase EXT2: Ext2.

Other genes on the map
Hs3st1 (127233710): heparan sulfate glucosamine 3-O-sulfotransferase 1 [K01024; EC 2.8.2.23]
Glce (127231855): D-glucuronyl C5-epimerase [K01793; EC 5.1.3.17]
Hs2st1 (127229686): heparan sulfate 2-O-sulfotransferase HS2ST1 [K02513; EC 2.8.2.-]
Hs6st1 (127236564): heparan sulfate 6-O-sulfotransferase HS6ST1 [K02514; EC 2.8.2.-]
Ndst1 (127234154): bifunctional heparan sulfate N-deacetylase/N-sulfotransferase 1 isoform X1 [K02576; EC 3.5.1.-, 2.8.2.8]
Ndst2 (127214117): bifunctional heparan sulfate N-deacetylase/N-sulfotransferase 2 [K02577; EC 3.5.1.-, 2.8.2.8]
Ndst3 (127223064): bifunctional heparan sulfate N-deacetylase/N-sulfotransferase 3 [K02578; EC 3.5.1.-, 2.8.2.8]
127217577: LOW QUALITY PROTEIN: bifunctional heparan sulfate N-deacetylase/N-sulfotransferase 4-like [K02579; EC 3.5.1.-, 2.8.2.8]
Ndst4 (127223059): bifunctional heparan sulfate N-deacetylase/N-sulfotransferase 4 [K02579; EC 3.5.1.-, 2.8.2.8]
Hs3st2 (127228282): heparan sulfate glucosamine 3-O-sulfotransferase 2 [K07808; EC 2.8.2.29]
Hs3st3a1 (127219134): heparan sulfate glucosamine 3-O-sulfotransferase 3A1 [K07809; EC 2.8.2.30]
127219136: LOW QUALITY PROTEIN: heparan sulfate glucosamine 3-O-sulfotransferase 3B1-like [K07809; EC 2.8.2.30]
Hs6st2 (127217808): heparan sulfate 6-O-sulfotransferase HS6ST2 [K08102; EC 2.8.2.-]
Hs6st3 (127230102): heparan sulfate 6-O-sulfotransferase HS6ST3 [K08103; EC 2.8.2.-]
Hs3st5 (127215143): heparan sulfate glucosamine 3-O-sulfotransferase 5 [K08104; EC 2.8.2.23]

Modules complete in this genome
Glycosaminoglycan biosynthesis, linkage tetrasaccharide (M00057)
Glycosaminoglycan biosynthesis, heparan sulfate backbone (M00059)
